# Protein modification > targeting peptide maturation > plastid > plastidial protease (EGY)

Organism: Prasinoderma coloniale
Source: MapMan bin assignment (PLAZA 5.0)

Genes assigned to this bin (1):
- PRCOL_00004624

Identifier: 18.11.3.1
Parent bin: Protein modification > targeting peptide maturation > plastid
